7,8-dihydroneopterin triphosphate biosynthesis in Peribacillus cavernae

Class: Cofactor biosynthesis. Proteins placed by automatic annotation (unreviewed entries).

Sub-pathway: 7,8-dihydroneopterin triphosphate from GTP
Step 1 of 1: GTP cyclohydrolase I (EC 3.5.4.16). Genes: folE (ELQ35_10055, A0A433HLP5)
  GTP + H2O = 7,8-dihydroneopterin 3'-triphosphate + formate + H(+) [RHEA:17473]
